Regulon: LOC_Os07g47330 targets (part 5 of 9)
Species: Oryza sativa Japonica Group
Database: PlantRegMap

Genes with the motif in their promoter, continued:
LOC_Os05g28060 LOC_Os05g28140 LOC_Os05g28190 LOC_Os05g28280 LOC_Os05g28300 LOC_Os05g28320 LOC_Os05g28350 LOC_Os05g28390 LOC_Os05g28450 LOC_Os05g28460 LOC_Os05g28500 LOC_Os05g28510 LOC_Os05g28540 LOC_Os05g28550 LOC_Os05g28720 LOC_Os05g28750 LOC_Os05g28760 LOC_Os05g28820 LOC_Os05g28830 LOC_Os05g28860 LOC_Os05g28870 LOC_Os05g28910 LOC_Os05g28940 LOC_Os05g28970 LOC_Os05g28990
LOC_Os05g29080 LOC_Os05g29090 LOC_Os05g29150 LOC_Os05g29170 LOC_Os05g29676 LOC_Os05g29680 LOC_Os05g29730 LOC_Os05g29829 LOC_Os05g29940 LOC_Os05g29974 LOC_Os05g30010 LOC_Os05g30030 LOC_Os05g30080 LOC_Os05g30130 LOC_Os05g30140 LOC_Os05g30160 LOC_Os05g30190 LOC_Os05g30220 LOC_Os05g30240 LOC_Os05g30340 LOC_Os05g30360 LOC_Os05g30390 LOC_Os05g30420 LOC_Os05g30430 LOC_Os05g30440
LOC_Os05g30454 LOC_Os05g30500 LOC_Os05g30510 LOC_Os05g30520 LOC_Os05g30530 LOC_Os05g30550 LOC_Os05g30590 LOC_Os05g30600 LOC_Os05g30650 LOC_Os05g30710 LOC_Os05g30760 LOC_Os05g30790 LOC_Os05g30810 LOC_Os05g30830 LOC_Os05g30840 LOC_Os05g30860 LOC_Os05g30880 LOC_Os05g30890 LOC_Os05g30900 LOC_Os05g30920 LOC_Os05g30990 LOC_Os05g31000 LOC_Os05g31050 LOC_Os05g31080 LOC_Os05g31100
LOC_Os05g31160 LOC_Os05g31170 LOC_Os05g31210 LOC_Os05g31290 LOC_Os05g31380 LOC_Os05g31390 LOC_Os05g31420 LOC_Os05g31460 LOC_Os05g31530 LOC_Os05g31560 LOC_Os05g31580 LOC_Os05g31600 LOC_Os05g31650 LOC_Os05g31680 LOC_Os05g31690 LOC_Os05g31700 LOC_Os05g31730 LOC_Os05g31760 LOC_Os05g31780 LOC_Os05g31785 LOC_Os05g31830 LOC_Os05g31840 LOC_Os05g31920 LOC_Os05g31940 LOC_Os05g32020
LOC_Os05g32060 LOC_Os05g32070 LOC_Os05g32100 LOC_Os05g32120 LOC_Os05g32140 LOC_Os05g32170 LOC_Os05g32190 LOC_Os05g32230 LOC_Os05g32250 LOC_Os05g32270 LOC_Os05g32280 LOC_Os05g32290 LOC_Os05g32310 LOC_Os05g32330 LOC_Os05g32420 LOC_Os05g32470 LOC_Os05g32480 LOC_Os05g32560 LOC_Os05g32600 LOC_Os05g32610 LOC_Os05g32640 LOC_Os05g32670 LOC_Os05g32690 LOC_Os05g32710 LOC_Os05g32720
LOC_Os05g32730 LOC_Os05g32830 LOC_Os05g32840 LOC_Os05g32850 LOC_Os05g32930 LOC_Os05g32940 LOC_Os05g32980 LOC_Os05g33010 LOC_Os05g33020 LOC_Os05g33050 LOC_Os05g33130 LOC_Os05g33230 LOC_Os05g33240 LOC_Os05g33290 LOC_Os05g33300 LOC_Os05g33320 LOC_Os05g33330 LOC_Os05g33440 LOC_Os05g33460 LOC_Os05g33470 LOC_Os05g33480 LOC_Os05g33500 LOC_Os05g33514 LOC_Os05g33530 LOC_Os05g33644
LOC_Os05g33660 LOC_Os05g33670 LOC_Os05g33680 LOC_Os05g33720 LOC_Os05g33760 LOC_Os05g33770 LOC_Os05g33820 LOC_Os05g33860 LOC_Os05g33880 LOC_Os05g33900 LOC_Os05g33990 LOC_Os05g34020 LOC_Os05g34040 LOC_Os05g34070 LOC_Os05g34120 LOC_Os05g34130 LOC_Os05g34170 LOC_Os05g34190 LOC_Os05g34220 LOC_Os05g34230 LOC_Os05g34280 LOC_Os05g34290 LOC_Os05g34340 LOC_Os05g34390 LOC_Os05g34460
LOC_Os05g34470 LOC_Os05g34490 LOC_Os05g34500 LOC_Os05g34530 LOC_Os05g34550 LOC_Os05g34570 LOC_Os05g34600 LOC_Os05g34640 LOC_Os05g34660 LOC_Os05g34730 LOC_Os05g34770 LOC_Os05g34800 LOC_Os05g34810 LOC_Os05g34900 LOC_Os05g34910 LOC_Os05g34914 LOC_Os05g34920 LOC_Os05g34950 LOC_Os05g34970 LOC_Os05g35040 LOC_Os05g35070 LOC_Os05g35080 LOC_Os05g35160 LOC_Os05g35170 LOC_Os05g35250
LOC_Os05g35260 LOC_Os05g35300 LOC_Os05g35350 LOC_Os05g35360 LOC_Os05g35370 LOC_Os05g35420 LOC_Os05g35430 LOC_Os05g35440 LOC_Os05g35444 LOC_Os05g35450 LOC_Os05g35530 LOC_Os05g35540 LOC_Os05g35550 LOC_Os05g35560 LOC_Os05g35580 LOC_Os05g35620 LOC_Os05g35630 LOC_Os05g35650 LOC_Os05g35700 LOC_Os05g35770 LOC_Os05g35780 LOC_Os05g35800 LOC_Os05g35820 LOC_Os05g35870 LOC_Os05g35900
LOC_Os05g35920 LOC_Os05g35980 LOC_Os05g36000 LOC_Os05g36050 LOC_Os05g36080 LOC_Os05g36140 LOC_Os05g36150 LOC_Os05g36190 LOC_Os05g36320 LOC_Os05g36360 LOC_Os05g36380 LOC_Os05g36900 LOC_Os05g36930 LOC_Os05g36940 LOC_Os05g36994 LOC_Os05g37000 LOC_Os05g37050 LOC_Os05g37090 LOC_Os05g37110 LOC_Os05g37140 LOC_Os05g37160 LOC_Os05g37170 LOC_Os05g37180 LOC_Os05g37320 LOC_Os05g37330
LOC_Os05g37340 LOC_Os05g37480 LOC_Os05g37490 LOC_Os05g37510 LOC_Os05g37530 LOC_Os05g37580 LOC_Os05g37590 LOC_Os05g37610 LOC_Os05g37650 LOC_Os05g37720 LOC_Os05g37780 LOC_Os05g37860 LOC_Os05g37884 LOC_Os05g37910 LOC_Os05g37920 LOC_Os05g38020 LOC_Os05g38040 LOC_Os05g38110 LOC_Os05g38130 LOC_Os05g38190 LOC_Os05g38210 LOC_Os05g38219 LOC_Os05g38250 LOC_Os05g38290 LOC_Os05g38300
LOC_Os05g38320 LOC_Os05g38330 LOC_Os05g38360 LOC_Os05g38390 LOC_Os05g38400 LOC_Os05g38440 LOC_Os05g38490 LOC_Os05g38520 LOC_Os05g38530 LOC_Os05g38580 LOC_Os05g38600 LOC_Os05g38620 LOC_Os05g38650 LOC_Os05g38670 LOC_Os05g38690 LOC_Os05g38700 LOC_Os05g38730 LOC_Os05g38750 LOC_Os05g38780 LOC_Os05g38790 LOC_Os05g38800 LOC_Os05g38810 LOC_Os05g38850 LOC_Os05g38860 LOC_Os05g38870
LOC_Os05g38890 LOC_Os05g39050 LOC_Os05g39100 LOC_Os05g39120 LOC_Os05g39160 LOC_Os05g39170 LOC_Os05g39190 LOC_Os05g39200 LOC_Os05g39210 LOC_Os05g39360 LOC_Os05g39370 LOC_Os05g39374 LOC_Os05g39400 LOC_Os05g39450 LOC_Os05g39520 LOC_Os05g39580 LOC_Os05g39590 LOC_Os05g39610 LOC_Os05g39640 LOC_Os05g39650 LOC_Os05g39750 LOC_Os05g39800 LOC_Os05g39840 LOC_Os05g39940 LOC_Os05g39960
LOC_Os05g39980 LOC_Os05g40000 LOC_Os05g40020 LOC_Os05g40030 LOC_Os05g40050 LOC_Os05g40060 LOC_Os05g40110 LOC_Os05g40120 LOC_Os05g40130 LOC_Os05g40180 LOC_Os05g40230 LOC_Os05g40290 LOC_Os05g40300 LOC_Os05g40330 LOC_Os05g40410 LOC_Os05g40430 LOC_Os05g40490 LOC_Os05g40530 LOC_Os05g40560 LOC_Os05g40570 LOC_Os05g40580 LOC_Os05g40590 LOC_Os05g40620 LOC_Os05g40640 LOC_Os05g40650
LOC_Os05g40720 LOC_Os05g40730 LOC_Os05g40740 LOC_Os05g40750 LOC_Os05g40820 LOC_Os05g40860 LOC_Os05g40880 LOC_Os05g40900 LOC_Os05g40990 LOC_Os05g41010 LOC_Os05g41080 LOC_Os05g41100 LOC_Os05g41110 LOC_Os05g41120 LOC_Os05g41130 LOC_Os05g41166 LOC_Os05g41180 LOC_Os05g41230 LOC_Os05g41250 LOC_Os05g41380 LOC_Os05g41400 LOC_Os05g41440 LOC_Os05g41490 LOC_Os05g41530 LOC_Os05g41570
LOC_Os05g41590 LOC_Os05g41640 LOC_Os05g41670 LOC_Os05g41690 LOC_Os05g41710 LOC_Os05g41720 LOC_Os05g41730 LOC_Os05g41760 LOC_Os05g41790 LOC_Os05g41795 LOC_Os05g41800 LOC_Os05g41820 LOC_Os05g41880 LOC_Os05g41910 LOC_Os05g41940 LOC_Os05g41960 LOC_Os05g41980 LOC_Os05g42010 LOC_Os05g42080 LOC_Os05g42110 LOC_Os05g42120 LOC_Os05g42140 LOC_Os05g42170 LOC_Os05g42200 LOC_Os05g42230
LOC_Os05g42240 LOC_Os05g42330 LOC_Os05g42340 LOC_Os05g42360 LOC_Os05g42380 LOC_Os05g42424 LOC_Os05g42940 LOC_Os05g42980 LOC_Os05g43050 LOC_Os05g43070 LOC_Os05g43170 LOC_Os05g43210 LOC_Os05g43220 LOC_Os05g43240 LOC_Os05g43280 LOC_Os05g43330 LOC_Os05g43400 LOC_Os05g43590 LOC_Os05g43650 LOC_Os05g43670 LOC_Os05g43720 LOC_Os05g43800 LOC_Os05g43810 LOC_Os05g43890 LOC_Os05g43950
LOC_Os05g43960 LOC_Os05g43970 LOC_Os05g44020 LOC_Os05g44060 LOC_Os05g44090 LOC_Os05g44110 LOC_Os05g44170 LOC_Os05g44200 LOC_Os05g44220 LOC_Os05g44260 LOC_Os05g44320 LOC_Os05g44330 LOC_Os05g44390 LOC_Os05g44480 LOC_Os05g44530 LOC_Os05g44550 LOC_Os05g44570 LOC_Os05g44580 LOC_Os05g44650 LOC_Os05g44690 LOC_Os05g44710 LOC_Os05g44750 LOC_Os05g44780 LOC_Os05g44792 LOC_Os05g44800
LOC_Os05g44916 LOC_Os05g44922 LOC_Os05g44940 LOC_Os05g44950 LOC_Os05g44970 LOC_Os05g44980 LOC_Os05g45030 LOC_Os05g45060 LOC_Os05g45070 LOC_Os05g45080 LOC_Os05g45110 LOC_Os05g45230 LOC_Os05g45270 LOC_Os05g45280 LOC_Os05g45310 LOC_Os05g45320 LOC_Os05g45330 LOC_Os05g45340 LOC_Os05g45350 LOC_Os05g45360 LOC_Os05g45370 LOC_Os05g45410 LOC_Os05g45440 LOC_Os05g45450 LOC_Os05g45500
LOC_Os05g45510 LOC_Os05g45520 LOC_Os05g45540 LOC_Os05g45560 LOC_Os05g45570 LOC_Os05g45580 LOC_Os05g45590 LOC_Os05g45640 LOC_Os05g45650 LOC_Os05g45700 LOC_Os05g45760 LOC_Os05g45850 LOC_Os05g45880 LOC_Os05g45890 LOC_Os05g45910 LOC_Os05g45940 LOC_Os05g45950 LOC_Os05g46040 LOC_Os05g46140 LOC_Os05g46180 LOC_Os05g46220 LOC_Os05g46260 LOC_Os05g46280 LOC_Os05g46290 LOC_Os05g46300
LOC_Os05g46320 LOC_Os05g46330 LOC_Os05g46450 LOC_Os05g46520 LOC_Os05g46560 LOC_Os05g46570 LOC_Os05g46650 LOC_Os05g46700 LOC_Os05g46740 LOC_Os05g46750 LOC_Os05g46760 LOC_Os05g46920 LOC_Os05g46930 LOC_Os05g46954 LOC_Os05g47446 LOC_Os05g47460 LOC_Os05g47470 LOC_Os05g47480 LOC_Os05g47510 LOC_Os05g47620 LOC_Os05g47630 LOC_Os05g47640 LOC_Os05g47650 LOC_Os05g47660 LOC_Os05g47670
LOC_Os05g47720 LOC_Os05g47810 LOC_Os05g47830 LOC_Os05g47890 LOC_Os05g47930 LOC_Os05g47940 LOC_Os05g47970 LOC_Os05g48070 LOC_Os05g48100 LOC_Os05g48120 LOC_Os05g48160 LOC_Os05g48180 LOC_Os05g48220 LOC_Os05g48240 LOC_Os05g48260 LOC_Os05g48290 LOC_Os05g48300 LOC_Os05g48310 LOC_Os05g48320 LOC_Os05g48340 LOC_Os05g48350 LOC_Os05g48360 LOC_Os05g48410 LOC_Os05g48422 LOC_Os05g48450
LOC_Os05g48510 LOC_Os05g48520 LOC_Os05g48540 LOC_Os05g48580 LOC_Os05g48650 LOC_Os05g48670 LOC_Os05g48750 LOC_Os05g48800 LOC_Os05g48840 LOC_Os05g48890 LOC_Os05g48940 LOC_Os05g49030 LOC_Os05g49100 LOC_Os05g49150 LOC_Os05g49164 LOC_Os05g49170 LOC_Os05g49230 LOC_Os05g49250 LOC_Os05g49260 LOC_Os05g49310 LOC_Os05g49320 LOC_Os05g49330 LOC_Os05g49340 LOC_Os05g49470 LOC_Os05g49490
LOC_Os05g49560 LOC_Os05g49620 LOC_Os05g49640 LOC_Os05g49660 LOC_Os05g49670 LOC_Os05g49680 LOC_Os05g49760 LOC_Os05g49790 LOC_Os05g49810 LOC_Os05g49890 LOC_Os05g49980 LOC_Os05g49990 LOC_Os05g50020 LOC_Os05g50050 LOC_Os05g50090 LOC_Os05g50120 LOC_Os05g50150 LOC_Os05g50220 LOC_Os05g50240 LOC_Os05g50310 LOC_Os05g50360 LOC_Os05g50410 LOC_Os05g50420 LOC_Os05g50440 LOC_Os05g50450
LOC_Os05g50460 LOC_Os05g50640 LOC_Os05g50650 LOC_Os05g50654 LOC_Os05g50690 LOC_Os05g50700 LOC_Os05g50770 LOC_Os05g50810 LOC_Os05g50820 LOC_Os05g50840 LOC_Os05g50850 LOC_Os05g50880 LOC_Os05g50900 LOC_Os05g50910 LOC_Os05g50930 LOC_Os05g50950 LOC_Os05g51110 LOC_Os05g51140 LOC_Os05g51250 LOC_Os05g51380 LOC_Os05g51640 LOC_Os05g51650 LOC_Os05g51660 LOC_Os05g51754 LOC_Os05g51760
LOC_Os05g51810 LOC_Os05g51820 LOC_Os05g51830 LOC_Os05g51870 LOC_Os05g51920 LOC_Os05g51960 LOC_Os05g52080 LOC_Os06g01010 LOC_Os06g01040 LOC_Os06g01070 LOC_Os06g01130 LOC_Os06g01140 LOC_Os06g01160 LOC_Os06g01170 LOC_Os06g01180 LOC_Os06g01190 LOC_Os06g01200 LOC_Os06g01210 LOC_Os06g01240 LOC_Os06g01320 LOC_Os06g01370 LOC_Os06g01430 LOC_Os06g01460 LOC_Os06g01470 LOC_Os06g01510
LOC_Os06g01520 LOC_Os06g01640 LOC_Os06g01650 LOC_Os06g01670 LOC_Os06g01750 LOC_Os06g01770 LOC_Os06g01810 LOC_Os06g01820 LOC_Os06g01830 LOC_Os06g01860 LOC_Os06g01890 LOC_Os06g01920 LOC_Os06g01960 LOC_Os06g01980 LOC_Os06g02010 LOC_Os06g02100 LOC_Os06g02110 LOC_Os06g02120 LOC_Os06g02160 LOC_Os06g02220 LOC_Os06g02270 LOC_Os06g02330 LOC_Os06g02340 LOC_Os06g02350 LOC_Os06g02480
LOC_Os06g02510 LOC_Os06g02590 LOC_Os06g02600 LOC_Os06g02610 LOC_Os06g02670 LOC_Os06g02680 LOC_Os06g02690 LOC_Os06g02710 LOC_Os06g02770 LOC_Os06g02840 LOC_Os06g02860 LOC_Os06g02930 LOC_Os06g03010 LOC_Os06g03030 LOC_Os06g03130 LOC_Os06g03165 LOC_Os06g03340 LOC_Os06g03350 LOC_Os06g03370 LOC_Os06g03410 LOC_Os06g03430 LOC_Os06g03450 LOC_Os06g03486 LOC_Os06g03514 LOC_Os06g03570
LOC_Os06g03610 LOC_Os06g03650 LOC_Os06g03676 LOC_Os06g03720 LOC_Os06g03770 LOC_Os06g03790 LOC_Os06g03810 LOC_Os06g03860 LOC_Os06g03880 LOC_Os06g03910 LOC_Os06g03920 LOC_Os06g03940 LOC_Os06g04000 LOC_Os06g04040 LOC_Os06g04150 LOC_Os06g04190 LOC_Os06g04195 LOC_Os06g04210 LOC_Os06g04380 LOC_Os06g04390 LOC_Os06g04399 LOC_Os06g04430 LOC_Os06g04440 LOC_Os06g04460 LOC_Os06g04490
LOC_Os06g04510 LOC_Os06g04540 LOC_Os06g04560 LOC_Os06g04580 LOC_Os06g04600 LOC_Os06g04620 LOC_Os06g04630 LOC_Os06g04650 LOC_Os06g04660 LOC_Os06g04670 LOC_Os06g04722 LOC_Os06g04780 LOC_Os06g04820 LOC_Os06g04830 LOC_Os06g04840 LOC_Os06g04900 LOC_Os06g04910 LOC_Os06g04920 LOC_Os06g04980 LOC_Os06g05080 LOC_Os06g05090 LOC_Os06g05110 LOC_Os06g05140 LOC_Os06g05180 LOC_Os06g05190
LOC_Os06g05250 LOC_Os06g05260 LOC_Os06g05350 LOC_Os06g05368 LOC_Os06g05390 LOC_Os06g05410 LOC_Os06g05424 LOC_Os06g05490 LOC_Os06g05520 LOC_Os06g05540 LOC_Os06g05570 LOC_Os06g05600 LOC_Os06g05650 LOC_Os06g05670 LOC_Os06g05710 LOC_Os06g05740 LOC_Os06g05750 LOC_Os06g05790 LOC_Os06g05860 LOC_Os06g05900 LOC_Os06g05910 LOC_Os06g05920 LOC_Os06g05950 LOC_Os06g05960 LOC_Os06g06080
LOC_Os06g06115 LOC_Os06g06130 LOC_Os06g06170 LOC_Os06g06180 LOC_Os06g06190 LOC_Os06g06230 LOC_Os06g06240 LOC_Os06g06260 LOC_Os06g06270 LOC_Os06g06340 LOC_Os06g06370 LOC_Os06g06410 LOC_Os06g06420 LOC_Os06g06450 LOC_Os06g06470 LOC_Os06g06480 LOC_Os06g06510 LOC_Os06g06520 LOC_Os06g06540 LOC_Os06g06550 LOC_Os06g06580 LOC_Os06g06600 LOC_Os06g06610 LOC_Os06g06650 LOC_Os06g06660
LOC_Os06g06670 LOC_Os06g06680 LOC_Os06g06710 LOC_Os06g06720 LOC_Os06g06730 LOC_Os06g06740 LOC_Os06g06780 LOC_Os06g06802 LOC_Os06g06870 LOC_Os06g06950 LOC_Os06g06970 LOC_Os06g06980 LOC_Os06g07000 LOC_Os06g07010 LOC_Os06g07060 LOC_Os06g07110 LOC_Os06g07120 LOC_Os06g07140 LOC_Os06g07150 LOC_Os06g07160 LOC_Os06g07180 LOC_Os06g07190 LOC_Os06g07210 LOC_Os06g07230 LOC_Os06g07270
LOC_Os06g07300 LOC_Os06g07350 LOC_Os06g07380 LOC_Os06g07390 LOC_Os06g07430 LOC_Os06g07460 LOC_Os06g07470 LOC_Os06g07474 LOC_Os06g07480 LOC_Os06g07490 LOC_Os06g07580 LOC_Os06g07590 LOC_Os06g07620 LOC_Os06g07650 LOC_Os06g07660 LOC_Os06g07770 LOC_Os06g07780 LOC_Os06g07800 LOC_Os06g07820 LOC_Os06g07850 LOC_Os06g07860 LOC_Os06g07869 LOC_Os06g07878 LOC_Os06g07887 LOC_Os06g07896
LOC_Os06g07960 LOC_Os06g07969 LOC_Os06g07978 LOC_Os06g08005 LOC_Os06g08080 LOC_Os06g08140 LOC_Os06g08180 LOC_Os06g08200 LOC_Os06g08250 LOC_Os06g08290 LOC_Os06g08300 LOC_Os06g08310 LOC_Os06g08320 LOC_Os06g08350 LOC_Os06g08380 LOC_Os06g08390 LOC_Os06g08410 LOC_Os06g08460 LOC_Os06g08500 LOC_Os06g08510 LOC_Os06g08520 LOC_Os06g08564 LOC_Os06g08620 LOC_Os06g08660 LOC_Os06g08670
LOC_Os06g08740 LOC_Os06g08760 LOC_Os06g08800 LOC_Os06g08820 LOC_Os06g08830 LOC_Os06g08840 LOC_Os06g08900 LOC_Os06g08920 LOC_Os06g08960 LOC_Os06g08990 LOC_Os06g09000 LOC_Os06g09020 LOC_Os06g09030 LOC_Os06g09040 LOC_Os06g09050 LOC_Os06g09060 LOC_Os06g09080 LOC_Os06g09090 LOC_Os06g09110 LOC_Os06g09200 LOC_Os06g09220 LOC_Os06g09240 LOC_Os06g09290 LOC_Os06g09380 LOC_Os06g09400
LOC_Os06g09550 LOC_Os06g09570 LOC_Os06g09600 LOC_Os06g09620 LOC_Os06g09630 LOC_Os06g09640 LOC_Os06g09660 LOC_Os06g09800 LOC_Os06g09810 LOC_Os06g09830 LOC_Os06g09840 LOC_Os06g09860 LOC_Os06g09910 LOC_Os06g09930 LOC_Os06g09940 LOC_Os06g09950 LOC_Os06g09960 LOC_Os06g10060 LOC_Os06g10100 LOC_Os06g10160 LOC_Os06g10220 LOC_Os06g10240 LOC_Os06g10280 LOC_Os06g10300 LOC_Os06g10320
LOC_Os06g10330 LOC_Os06g10370 LOC_Os06g10410 LOC_Os06g10420 LOC_Os06g10440 LOC_Os06g10450 LOC_Os06g10460 LOC_Os06g10470 LOC_Os06g10560 LOC_Os06g10580 LOC_Os06g10600 LOC_Os06g10690 LOC_Os06g10770 LOC_Os06g10780 LOC_Os06g10800 LOC_Os06g10810 LOC_Os06g10840 LOC_Os06g10900 LOC_Os06g10920 LOC_Os06g10940 LOC_Os06g10950 LOC_Os06g10960 LOC_Os06g10970 LOC_Os06g10980 LOC_Os06g11050
LOC_Os06g11070 LOC_Os06g11080 LOC_Os06g11100 LOC_Os06g11120 LOC_Os06g11180 LOC_Os06g11220 LOC_Os06g11260 LOC_Os06g11308 LOC_Os06g11330 LOC_Os06g11370 LOC_Os06g11400 LOC_Os06g11420 LOC_Os06g11430 LOC_Os06g11520 LOC_Os06g11640 LOC_Os06g11670 LOC_Os06g11720 LOC_Os06g11740 LOC_Os06g11790 LOC_Os06g11800 LOC_Os06g11820 LOC_Os06g11830 LOC_Os06g11870 LOC_Os06g11930 LOC_Os06g12000
LOC_Os06g12030 LOC_Os06g12050 LOC_Os06g12060 LOC_Os06g12070 LOC_Os06g12080 LOC_Os06g12110 LOC_Os06g12120 LOC_Os06g12160 LOC_Os06g12190 LOC_Os06g12210 LOC_Os06g12220 LOC_Os06g12290 LOC_Os06g12300 LOC_Os06g12340 LOC_Os06g12370 LOC_Os06g12400 LOC_Os06g12440 LOC_Os06g12460 LOC_Os06g12490 LOC_Os06g12530 LOC_Os06g12590 LOC_Os06g12660 LOC_Os06g12680 LOC_Os06g12840 LOC_Os06g12850
LOC_Os06g12876 LOC_Os06g12890 LOC_Os06g12920 LOC_Os06g12940 LOC_Os06g12950 LOC_Os06g12990 LOC_Os06g13000 LOC_Os06g13010 LOC_Os06g13020 LOC_Os06g13050 LOC_Os06g13060 LOC_Os06g13090 LOC_Os06g13110 LOC_Os06g13170 LOC_Os06g13190 LOC_Os06g13220 LOC_Os06g13270 LOC_Os06g13330 LOC_Os06g13380 LOC_Os06g13410 LOC_Os06g13420 LOC_Os06g13450 LOC_Os06g13470 LOC_Os06g13480 LOC_Os06g13640
LOC_Os06g13650 LOC_Os06g13670 LOC_Os06g13680 LOC_Os06g13700 LOC_Os06g13710 LOC_Os06g13780 LOC_Os06g13810 LOC_Os06g13839 LOC_Os06g13890 LOC_Os06g13910 LOC_Os06g13950 LOC_Os06g13960 LOC_Os06g13990 LOC_Os06g13999 LOC_Os06g14010 LOC_Os06g14030 LOC_Os06g14040 LOC_Os06g14070 LOC_Os06g14080 LOC_Os06g14090 LOC_Os06g14110 LOC_Os06g14170 LOC_Os06g14180 LOC_Os06g14190 LOC_Os06g14260
LOC_Os06g14300 LOC_Os06g14340 LOC_Os06g14390 LOC_Os06g14440 LOC_Os06g14500 LOC_Os06g14520 LOC_Os06g14580 LOC_Os06g14620 LOC_Os06g14630 LOC_Os06g14650 LOC_Os06g14690 LOC_Os06g14700 LOC_Os06g14750 LOC_Os06g14770 LOC_Os06g14810 LOC_Os06g14830 LOC_Os06g14860 LOC_Os06g14940 LOC_Os06g14950 LOC_Os06g14960 LOC_Os06g15080 LOC_Os06g15180 LOC_Os06g15200 LOC_Os06g15210 LOC_Os06g15240
LOC_Os06g15360 LOC_Os06g15380 LOC_Os06g15410 LOC_Os06g15480 LOC_Os06g15550 LOC_Os06g15570 LOC_Os06g15600 LOC_Os06g15610 LOC_Os06g15640 LOC_Os06g15700 LOC_Os06g15750 LOC_Os06g15760 LOC_Os06g15910 LOC_Os06g15980 LOC_Os06g15995 LOC_Os06g16030 LOC_Os06g16040 LOC_Os06g16110 LOC_Os06g16140 LOC_Os06g16150 LOC_Os06g16170 LOC_Os06g16210 LOC_Os06g16290 LOC_Os06g16530 LOC_Os06g16560
LOC_Os06g16620 LOC_Os06g16680 LOC_Os06g16710 LOC_Os06g16840 LOC_Os06g16919 LOC_Os06g16960 LOC_Os06g16980 LOC_Os06g17050 LOC_Os06g17070 LOC_Os06g17090 LOC_Os06g17130 LOC_Os06g17140 LOC_Os06g17280 LOC_Os06g17320 LOC_Os06g17480 LOC_Os06g17500 LOC_Os06g17510 LOC_Os06g17560 LOC_Os06g17570 LOC_Os06g17590 LOC_Os06g17610 LOC_Os06g17629 LOC_Os06g17690 LOC_Os06g17700 LOC_Os06g17730
LOC_Os06g17830 LOC_Os06g17870 LOC_Os06g17880 LOC_Os06g17920 LOC_Os06g17930 LOC_Os06g17950 LOC_Os06g18040 LOC_Os06g18150 LOC_Os06g18690 LOC_Os06g18720 LOC_Os06g18750 LOC_Os06g18800 LOC_Os06g18860 LOC_Os06g18920 LOC_Os06g19030 LOC_Os06g19040 LOC_Os06g19110 LOC_Os06g19220 LOC_Os06g19380 LOC_Os06g19390 LOC_Os06g19420 LOC_Os06g19460 LOC_Os06g19480 LOC_Os06g19540 LOC_Os06g19590
LOC_Os06g19650 LOC_Os06g19700 LOC_Os06g19730 LOC_Os06g19790 LOC_Os06g19810 LOC_Os06g19820 LOC_Os06g19854 LOC_Os06g19870 LOC_Os06g19880 LOC_Os06g19900 LOC_Os06g19970 LOC_Os06g19980 LOC_Os06g20010 LOC_Os06g20030 LOC_Os06g20050 LOC_Os06g20060 LOC_Os06g20090 LOC_Os06g20110 LOC_Os06g20130 LOC_Os06g20140 LOC_Os06g20180 LOC_Os06g20190 LOC_Os06g20230 LOC_Os06g20354 LOC_Os06g20380
LOC_Os06g20410 LOC_Os06g20440 LOC_Os06g20470 LOC_Os06g20500 LOC_Os06g20530 LOC_Os06g20680 LOC_Os06g20730 LOC_Os06g20760 LOC_Os06g20840 LOC_Os06g20930 LOC_Os06g21080 LOC_Os06g21090 LOC_Os06g21099 LOC_Os06g21130 LOC_Os06g21150 LOC_Os06g21190 LOC_Os06g21290 LOC_Os06g21330 LOC_Os06g21360 LOC_Os06g21410 LOC_Os06g21430 LOC_Os06g21470 LOC_Os06g21480 LOC_Os06g21530 LOC_Os06g21550
LOC_Os06g21560 LOC_Os06g21640 LOC_Os06g21650 LOC_Os06g22070 LOC_Os06g22080 LOC_Os06g22110 LOC_Os06g22120 LOC_Os06g22130 LOC_Os06g22140 LOC_Os06g22150 LOC_Os06g22170 LOC_Os06g22180 LOC_Os06g22200 LOC_Os06g22210 LOC_Os06g22260 LOC_Os06g22370 LOC_Os06g22390 LOC_Os06g22400 LOC_Os06g22540 LOC_Os06g22640 LOC_Os06g22660 LOC_Os06g22690 LOC_Os06g22820 LOC_Os06g22829 LOC_Os06g22860
LOC_Os06g23030 LOC_Os06g23040 LOC_Os06g23100 LOC_Os06g23160 LOC_Os06g23180 LOC_Os06g23260 LOC_Os06g23330 LOC_Os06g23380 LOC_Os06g23504 LOC_Os06g23540 LOC_Os06g23580 LOC_Os06g23600 LOC_Os06g23620 LOC_Os06g23630 LOC_Os06g23650 LOC_Os06g23684 LOC_Os06g23770 LOC_Os06g23820 LOC_Os06g23860 LOC_Os06g23930 LOC_Os06g23960 LOC_Os06g24000 LOC_Os06g24030 LOC_Os06g24040 LOC_Os06g24080
LOC_Os06g24150 LOC_Os06g24160 LOC_Os06g24320 LOC_Os06g24370 LOC_Os06g24460 LOC_Os06g24480 LOC_Os06g24500 LOC_Os06g24560 LOC_Os06g24620 LOC_Os06g24630 LOC_Os06g24640 LOC_Os06g24770 LOC_Os06g24830 LOC_Os06g24910 LOC_Os06g25000 LOC_Os06g25090 LOC_Os06g25150 LOC_Os06g25240 LOC_Os06g25260 LOC_Os06g25460 LOC_Os06g25470 LOC_Os06g25590 LOC_Os06g25720 LOC_Os06g26020 LOC_Os06g26080
LOC_Os06g26170 LOC_Os06g26180 LOC_Os06g26270 LOC_Os06g26280 LOC_Os06g26290 LOC_Os06g27390 LOC_Os06g27610 LOC_Os06g27620 LOC_Os06g27650 LOC_Os06g27720 LOC_Os06g27740 LOC_Os06g27860 LOC_Os06g27940 LOC_Os06g28110 LOC_Os06g28160 LOC_Os06g28170 LOC_Os06g28230 LOC_Os06g28260 LOC_Os06g28290 LOC_Os06g28420 LOC_Os06g28520 LOC_Os06g28560 LOC_Os06g28600 LOC_Os06g28680 LOC_Os06g28700
LOC_Os06g28720 LOC_Os06g28730 LOC_Os06g28740 LOC_Os06g28770 LOC_Os06g28870 LOC_Os06g28890 LOC_Os06g28910 LOC_Os06g28960 LOC_Os06g28970 LOC_Os06g29010 LOC_Os06g29100 LOC_Os06g29190 LOC_Os06g29270 LOC_Os06g29290 LOC_Os06g29330 LOC_Os06g29360 LOC_Os06g29380 LOC_Os06g29430 LOC_Os06g29490 LOC_Os06g29660 LOC_Os06g29690 LOC_Os06g29700 LOC_Os06g29710 LOC_Os06g29844 LOC_Os06g29860
LOC_Os06g29880 LOC_Os06g29900 LOC_Os06g29930 LOC_Os06g29940 LOC_Os06g29970 LOC_Os06g30020 LOC_Os06g30030 LOC_Os06g30130 LOC_Os06g30210 LOC_Os06g30230 LOC_Os06g30250 LOC_Os06g30320 LOC_Os06g30330 LOC_Os06g30390 LOC_Os06g30400 LOC_Os06g30420 LOC_Os06g30440 LOC_Os06g30460 LOC_Os06g30470 LOC_Os06g30510 LOC_Os06g30570 LOC_Os06g30620 LOC_Os06g30650 LOC_Os06g30660 LOC_Os06g30760
LOC_Os06g30770 LOC_Os06g30780 LOC_Os06g30790 LOC_Os06g30830 LOC_Os06g30850 LOC_Os06g30860 LOC_Os06g30870 LOC_Os06g30920 LOC_Os06g30940 LOC_Os06g31170 LOC_Os06g31210 LOC_Os06g31220 LOC_Os06g31290 LOC_Os06g31340 LOC_Os06g31360 LOC_Os06g31380 LOC_Os06g31390 LOC_Os06g31400 LOC_Os06g31470 LOC_Os06g31630 LOC_Os06g31660 LOC_Os06g31710 LOC_Os06g31720 LOC_Os06g31780 LOC_Os06g31880
LOC_Os06g32200 LOC_Os06g32270 LOC_Os06g32310 LOC_Os06g32330 LOC_Os06g32340 LOC_Os06g32360 LOC_Os06g32420 LOC_Os06g32430 LOC_Os06g32440 LOC_Os06g32460 LOC_Os06g32500 LOC_Os06g32520 LOC_Os06g32630 LOC_Os06g32700 LOC_Os06g32750 LOC_Os06g32850 LOC_Os06g33060 LOC_Os06g33080 LOC_Os06g33160 LOC_Os06g33170 LOC_Os06g33210 LOC_Os06g33250 LOC_Os06g33340 LOC_Os06g33350 LOC_Os06g33410
LOC_Os06g33470 LOC_Os06g33520 LOC_Os06g33530 LOC_Os06g33549 LOC_Os06g33590 LOC_Os06g33600 LOC_Os06g33620 LOC_Os06g33710 LOC_Os06g33750 LOC_Os06g33759 LOC_Os06g33910 LOC_Os06g33970 LOC_Os06g33980 LOC_Os06g34040 LOC_Os06g34060 LOC_Os06g34070 LOC_Os06g34080 LOC_Os06g34090 LOC_Os06g34180 LOC_Os06g34280 LOC_Os06g34330 LOC_Os06g34350 LOC_Os06g34420 LOC_Os06g34440 LOC_Os06g34470
LOC_Os06g34540 LOC_Os06g34560 LOC_Os06g34630 LOC_Os06g34640 LOC_Os06g34690 LOC_Os06g34710 LOC_Os06g34730 LOC_Os06g34840 LOC_Os06g34880 LOC_Os06g34910 LOC_Os06g34930 LOC_Os06g34950 LOC_Os06g35160 LOC_Os06g35230 LOC_Os06g35370 LOC_Os06g35440 LOC_Os06g35450 LOC_Os06g35490 LOC_Os06g35524 LOC_Os06g35574 LOC_Os06g35730 LOC_Os06g35740 LOC_Os06g35840 LOC_Os06g35890 LOC_Os06g35950
LOC_Os06g36010 LOC_Os06g36040 LOC_Os06g36080 LOC_Os06g36160 LOC_Os06g36170 LOC_Os06g36220 LOC_Os06g36230 LOC_Os06g36250 LOC_Os06g36430 LOC_Os06g36630 LOC_Os06g36650 LOC_Os06g36660 LOC_Os06g36710 LOC_Os06g36740 LOC_Os06g36750 LOC_Os06g36760 LOC_Os06g36770 LOC_Os06g36830 LOC_Os06g36880 LOC_Os06g36910 LOC_Os06g36920 LOC_Os06g36930 LOC_Os06g36940 LOC_Os06g36980 LOC_Os06g37000
LOC_Os06g37020 LOC_Os06g37070 LOC_Os06g37140 LOC_Os06g37170 LOC_Os06g37190 LOC_Os06g37280 LOC_Os06g37300 LOC_Os06g37340 LOC_Os06g37364 LOC_Os06g37430 LOC_Os06g37440 LOC_Os06g37600 LOC_Os06g37620 LOC_Os06g37630 LOC_Os06g37640 LOC_Os06g37700 LOC_Os06g37740 LOC_Os06g37830 LOC_Os06g37870 LOC_Os06g37880 LOC_Os06g38050 LOC_Os06g38056 LOC_Os06g38120 LOC_Os06g38130 LOC_Os06g38140
LOC_Os06g38150 LOC_Os06g38250 LOC_Os06g38330 LOC_Os06g38360 LOC_Os06g38370 LOC_Os06g38380 LOC_Os06g38400 LOC_Os06g38430 LOC_Os06g38440 LOC_Os06g38470 LOC_Os06g38500 LOC_Os06g38660 LOC_Os06g38764 LOC_Os06g38810 LOC_Os06g38840 LOC_Os06g38920 LOC_Os06g38950 LOC_Os06g38980 LOC_Os06g39030 LOC_Os06g39070 LOC_Os06g39080 LOC_Os06g39100 LOC_Os06g39170 LOC_Os06g39200 LOC_Os06g39220
LOC_Os06g39270 LOC_Os06g39280 LOC_Os06g39344 LOC_Os06g39400 LOC_Os06g39410 LOC_Os06g39460 LOC_Os06g39470 LOC_Os06g39480 LOC_Os06g39500 LOC_Os06g39515 LOC_Os06g39530 LOC_Os06g39550 LOC_Os06g39560 LOC_Os06g39580 LOC_Os06g39624 LOC_Os06g39650 LOC_Os06g39660 LOC_Os06g39670 LOC_Os06g39680 LOC_Os06g39770 LOC_Os06g39780 LOC_Os06g39810 LOC_Os06g39850 LOC_Os06g39875 LOC_Os06g39880
LOC_Os06g39906 LOC_Os06g40010 LOC_Os06g40020 LOC_Os06g40040 LOC_Os06g40050 LOC_Os06g40090 LOC_Os06g40110 LOC_Os06g40130 LOC_Os06g40140 LOC_Os06g40200 LOC_Os06g40210 LOC_Os06g40220 LOC_Os06g40230 LOC_Os06g40240 LOC_Os06g40250 LOC_Os06g40270 LOC_Os06g40390 LOC_Os06g40420 LOC_Os06g40490 LOC_Os06g40500 LOC_Os06g40510 LOC_Os06g40530 LOC_Os06g40560 LOC_Os06g40570 LOC_Os06g40600
LOC_Os06g40680 LOC_Os06g40720 LOC_Os06g40740 LOC_Os06g40770 LOC_Os06g40790 LOC_Os06g40809 LOC_Os06g40860 LOC_Os06g40990 LOC_Os06g41020 LOC_Os06g41030 LOC_Os06g41050 LOC_Os06g41060 LOC_Os06g41270 LOC_Os06g41520 LOC_Os06g41540 LOC_Os06g41550 LOC_Os06g41580 LOC_Os06g41600 LOC_Os06g41610 LOC_Os06g41620 LOC_Os06g41650 LOC_Os06g41680 LOC_Os06g41690 LOC_Os06g41720 LOC_Os06g41750
LOC_Os06g41800 LOC_Os06g41820 LOC_Os06g41830 LOC_Os06g41850 LOC_Os06g41870 LOC_Os06g41890 LOC_Os06g41910 LOC_Os06g41920 LOC_Os06g41980 LOC_Os06g41990 LOC_Os06g42020 LOC_Os06g42040 LOC_Os06g42060 LOC_Os06g42070 LOC_Os06g42140 LOC_Os06g42205 LOC_Os06g42210 LOC_Os06g42220 LOC_Os06g42250 LOC_Os06g42260 LOC_Os06g42280 LOC_Os06g42290 LOC_Os06g42310 LOC_Os06g42320 LOC_Os06g42330
LOC_Os06g42350 LOC_Os06g42390 LOC_Os06g42410 LOC_Os06g42440 LOC_Os06g42460 LOC_Os06g42550 LOC_Os06g42560 LOC_Os06g42580 LOC_Os06g42600 LOC_Os06g42620 LOC_Os06g42630 LOC_Os06g42640 LOC_Os06g42650 LOC_Os06g42660 LOC_Os06g42710 LOC_Os06g42730 LOC_Os06g42770 LOC_Os06g42780 LOC_Os06g42790 LOC_Os06g42824 LOC_Os06g42840 LOC_Os06g42870 LOC_Os06g42900 LOC_Os06g42910 LOC_Os06g42990
LOC_Os06g43010 LOC_Os06g43044 LOC_Os06g43060 LOC_Os06g43070 LOC_Os06g43080 LOC_Os06g43110 LOC_Os06g43120 LOC_Os06g43140 LOC_Os06g43160 LOC_Os06g43210 LOC_Os06g43240 LOC_Os06g43280 LOC_Os06g43370 LOC_Os06g43410 LOC_Os06g43420 LOC_Os06g43430 LOC_Os06g43490 LOC_Os06g43540 LOC_Os06g43550 LOC_Os06g43560 LOC_Os06g43570 LOC_Os06g43580 LOC_Os06g43630 LOC_Os06g43670 LOC_Os06g43680
LOC_Os06g43690 LOC_Os06g43720 LOC_Os06g43790 LOC_Os06g43820 LOC_Os06g43830 LOC_Os06g43850 LOC_Os06g43875 LOC_Os06g43890 LOC_Os06g43900 LOC_Os06g43910 LOC_Os06g43950 LOC_Os06g43980 LOC_Os06g44000 LOC_Os06g44040 LOC_Os06g44100 LOC_Os06g44150 LOC_Os06g44170 LOC_Os06g44190 LOC_Os06g44230 LOC_Os06g44240 LOC_Os06g44250 LOC_Os06g44370 LOC_Os06g44390 LOC_Os06g44440 LOC_Os06g44460
